Pathway: Degradation of flavonoids - Aristaeella lactis
KEGG pathway alac00946
Organism: Aristaeella lactis (Prokaryotes > Bacteria > Clostridia > Aristaeella)
Derived from the reference map by orthology, which does not show that the pathway is active here.
Only part of this genome's gene assignments is listed here.
Class: Metabolism > Biosynthesis of other secondary metabolites

Reactions
- Daidzin => Daidzein. Daidzin + H2O <=> Daidzein + beta-D-Glucose (R13051, EC 3.2.1.21). Catalysed by beta-glucosidase: JYE50_11805; beta-glucosidase: JYE50_11750.
- Genistin => Genistein. Genistin + H2O <=> Genistein + beta-D-Glucose (R13052, EC 3.2.1.21). Catalysed by beta-glucosidase: JYE50_11805; beta-glucosidase: JYE50_11750.
- Isoquercitrin => Quercetin. Isoquercitrin + H2O <=> Quercetin + beta-D-Glucose (R13065, EC 3.2.1.21). Catalysed by beta-glucosidase: JYE50_11805; beta-glucosidase: JYE50_11750.
- Naringenin 7-O-beta-D-glucoside => Naringenin. Naringenin 7-O-beta-D-glucoside + H2O <=> Naringenin + beta-D-Glucose (R13081, EC 3.2.1.21). Catalysed by beta-glucosidase: JYE50_11805; beta-glucosidase: JYE50_11750.
